MapMan bin: Protein biosynthesis > mRNA quality control > NMD Nonsense-Mediated Decay > eRF1-eRF3 aberrant mRNA detection complex
Species: Daucus carota
Database: MapMan bin assignment (PLAZA 5.0)
Identifier: 17.3.2.1
Parent bin: Protein biosynthesis > mRNA quality control > NMD Nonsense-Mediated Decay
Child terms with annotated genes: Protein biosynthesis > mRNA quality control > NMD Nonsense-Mediated Decay > eRF1-eRF3 aberrant mRNA detection complex > component eRF1 (4); Protein biosynthesis > mRNA quality control > NMD Nonsense-Mediated Decay > eRF1-eRF3 aberrant mRNA detection complex > GTPase component eRF3 (2)

Protein biosynthesis > mRNA quality control > NMD Nonsense-Mediated Decay > eRF1-eRF3 aberrant mRNA detection complex > component eRF1 (4):
- DCAR_002425
- DCAR_010835
- DCAR_024570
- DCAR_030587

Protein biosynthesis > mRNA quality control > NMD Nonsense-Mediated Decay > eRF1-eRF3 aberrant mRNA detection complex > GTPase component eRF3 (2):
DCAR_015168 DCAR_011380
